Roseitalea-porphyridii (paromita98/RECONSTRUCTION-OF-GENOME-SCALE-METABOLIC-MODEL): L-tyrosine degradation III
Organism: Roseitalea porphyridii
22 reactions and 5 genes.

1. L-Tryptophan:2-oxoglutarate aminotransferase, EC 2.6.1.1, 2.6.1.57, 2.6.1.27
   2-Oxoglutarate + L-Tryptophan <=> L-Glutamate + Indolepyruvate  (cytosol)
   Genes: NZ_CP036532_1_2778055_2776880 or NZ_CP036532_1_3059299_3058163
   KEGG R00684; MetaNetX MNXR104947

2. L-Phenylalanine:2-oxoglutarate aminotransferase, EC 2.6.1.1, 2.6.1.57, 2.6.1.27
   2-Oxoglutarate + L-Phenylalanine <=> L-Glutamate + Phenylpyruvate  (cytosol)
   Genes: NZ_CP036532_1_2003136_2001997 or NZ_CP036532_1_2778055_2776880 or NZ_CP036532_1_3059299_3058163
   MetaNetX MNXR102631

3. 5-Hydroxy-L-tryptophan:2-oxoglutarate aminotransferase, EC 2.6.1.1, 2.6.1.57, 2.6.1.27
   2-Oxoglutarate + 5-Hydroxy-L-tryptophan <=> L-Glutamate + 5-Hydroxyindolepyruvate  (cytosol)
   Genes: NZ_CP036532_1_2778055_2776880 or NZ_CP036532_1_3059299_3058163
   MetaNetX MNXR107675

4. L-phenylalanine:pyruvate aminotransferase, EC 2.6.1.58
   Pyruvate + L-Phenylalanine <=> L-Alanine + Phenylpyruvate  (cytosol)
   MetaNetX MNXR106646

5. L-tyrosine:pyruvate aminotransferase, EC 2.6.1.58
   Pyruvate + L-Tyrosine <=> L-Alanine + p-hydroxyphenylpyruvate  (cytosol)

6. Ethanol:NAD+ oxidoreductase, EC 1.1.1.1
   NAD + Ethanol <=> H+ + NADH + Acetaldehyde  (cytosol)
   Genes: NZ_CP036532_1_1157772_1158878
   KEGG R00754; MetaNetX MNXR95725

7. Glycerol:NAD+ oxidoreductase, EC 1.1.1.1
   NAD + Glycerol <=> H+ + NADH + D-Glyceraldehyde  (cytosol)
   Genes: NZ_CP036532_1_1157772_1158878
   KEGG R01036; MetaNetX MNXR95709

8. Retinol:NAD+ oxidoreductase, EC 1.1.1.105
   NAD + Retinol <=> H+ + NADH + Retinal  (cytosol)
   Genes: NZ_CP036532_1_1157772_1158878 or NZ_CP036532_1_3197642_3196818
   KEGG R02124; MetaNetX MNXR103439

9. Propane-1,3-diol:NAD+ 1-oxidoreductase, EC 1.1.1.1
   H+ + NADH + Propanal <=> NAD + Optal  (cytosol)
   Genes: NZ_CP036532_1_1157772_1158878
   KEGG R02377; MetaNetX MNXR95727

10. Phenylethylalcohol:NAD+ oxidoreductase, EC 1.1.1.1
   NAD + 2-phenylethanol <=> H+ + NADH + alpha-Tolualdehyde  (cytosol)
   Genes: NZ_CP036532_1_1157772_1158878
   KEGG R02611; MetaNetX MNXR95722

11. 4-Hydroxyphenylethanol:NAD+ oxidoreductase, EC 1.1.1.1
   NAD + Tyrosol <=> H+ + NADH + 4-Hydroxyphenylacetaldehyde  (cytosol)
   Genes: NZ_CP036532_1_1157772_1158878
   KEGG R04304; MetaNetX MNXR108795

12. rxn03282, EC 1.1.1.1
   NAD + 5beta-Cholestane-3alpha,7alpha,26-triol <=> H+ + NADH + 3alpha,7alpha-Dihydroxy-5beta-cholestan-26-al  (cytosol)
   Genes: NZ_CP036532_1_1157772_1158878
   KEGG R04805; MetaNetX MNXR109129

13. 3,4-Dihydroxyphenylethyleneglycol:NAD+ oxidoreductase, EC 1.1.1.1
   NAD + 3,4-Dihydroxyphenylethyleneglycol <=> H+ + NADH + 3,4-Dihydroxymandelaldehyde  (cytosol)
   Genes: NZ_CP036532_1_1157772_1158878
   KEGG R04880; MetaNetX MNXR94833

14. 3-Methylbutanol:NAD(P) oxidoreductase, EC 1.1.1.1
   NAD + Isoamyl alcohol <=> H+ + NADH + 3-Methylbutanal  (cytosol)
   Genes: NZ_CP036532_1_1157772_1158878
   MetaNetX MNXR95720

15. 1-hydroxymethylnaphthalene:NAD+ oxidoreductase, EC 1.1.1.1
   NAD + 1-Naphthalenemethanol <=> H+ + NADH + 1-Naphthaldehyde  (cytosol)
   Genes: NZ_CP036532_1_1157772_1158878
   KEGG R06917; MetaNetX MNXR110642

16. (2-naphthyl)methanol:NAD+ oxidoreductase, EC 1.1.1.1
   NAD + (2-Naphthyl)methanol <=> H+ + NADH + 2-Naphthaldehyde  (cytosol)
   Genes: NZ_CP036532_1_1157772_1158878
   KEGG R06927; MetaNetX MNXR110652

17. Trichloroethanol:NAD+ oxidoreductase, EC 1.1.1.1
   H+ + NADH + Chloral hydrate => H2O + NAD + Trichloroethanol  (cytosol)
   Genes: NZ_CP036532_1_1157772_1158878
   KEGG R07105; MetaNetX MNXR110813

18. alcophosphamide:NAD+ oxidoreductase, EC 1.1.1.1
   H+ + NADH + Aldophosphamide <=> NAD + Alcophosphamide  (cytosol)
   Genes: NZ_CP036532_1_1157772_1158878
   KEGG R08281; MetaNetX MNXR111836

19. 2-phenyl-1,3-propanediol monocarbamate:NAD+ oxidoreductase, EC 1.1.1.1
   NAD + 2-Phenyl-1,3-propanediol monocarbamate <=> H+ + NADH + 3-Carbamoyl-2-phenylpropionaldehyde  (cytosol)
   Genes: NZ_CP036532_1_1157772_1158878
   KEGG R08306; MetaNetX MNXR111858

20. 4-hydroxy-5-phenyltetrahydro-1,3-oxazin-2-one:NAD+ oxidoreductase, EC 1.1.1.1
   NAD + 4-Hydroxy-5-phenyltetrahydro-1,3-oxazin-2-one <=> H+ + NADH + 5-Phenyl-1,3-oxazinane-2,4-dione  (cytosol)
   Genes: NZ_CP036532_1_1157772_1158878
   KEGG R08310; MetaNetX MNXR111862

21. trans-3-Chloro-2-propene-1-ol:NAD+ oxidoreductase, EC 1.1.1.1
   NAD + trans-3-Chloro-2-propene-1-ol <=> H+ + NADH + 3-Chloroallyl aldehyde  (cytosol)
   Genes: NZ_CP036532_1_1157772_1158878
   KEGG R05233; MetaNetX MNXR109409

22. cis-3-Chloro-2-propene-1-ol:NAD+ oxidoreductase, EC 1.1.1.1
   NAD + cis-3-Chloro-2-propene-1-ol <=> H+ + NADH + cis-3-Chloroallyl aldehyde  (cytosol)
   Genes: NZ_CP036532_1_1157772_1158878
   KEGG R05234; MetaNetX MNXR109410